indole-3-acetate biosynthesis I

Organism: Hordeum vulgare subsp. vulgare
Source: BarleyCyc enzyme list, placed on PMN pathways by enzyme name (computationally predicted pathway/genome database)

Reactions in order:
1. L-tryptophan + pyruvate <=> L-alanine + (indol-3-yl)pyruvate (EC 2.6.1.99; RXN-10139)
   no enzyme is linked to this step in the database
2. (indol-3-yl)pyruvate + NADPH + dioxygen + H+ => (indol-3-yl)acetate + CO2 + NADP+ + H2O (EC 1.14.13.168; RXNDQC-2)
   enzyme: indole-3-pyruvate monooxygenase, encoded by HORVU.MOREX.r3.3HG0275500, HORVU.MOREX.r3.3HG0286870, HORVU.MOREX.r3.4HG0402190, HORVU.MOREX.r3.7HG0644650, HORVU.MOREX.r3.7HG0647150, HORVU.MOREX.r3.7HG0647220, HORVU.MOREX.r3.7HG0647240, HORVU.MOREX.r3.7HG0647260, HORVU.MOREX.r3.7HG0647270, HORVU.MOREX.r3.7HG0647280, HORVU.MOREX.r3.7HG0652990, HORVU.MOREX.r3.7HG0653000, HORVU.MOREX.r3.7HG0653020, HORVU.MOREX.r3.7HG0653050, HORVU.MOREX.r3.7HG0653060, HORVU.MOREX.r3.5HG0537690, HORVU.MOREX.r3.1HG0023770, HORVU.MOREX.r3.1HG0023920, HORVU.MOREX.r3.1HG0026350, HORVU.MOREX.r3.1HG0078920, HORVU.MOREX.r3.6HG0556600, HORVU.MOREX.r3.1HG0069150, HORVU.MOREX.r3.2HG0096800, HORVU.MOREX.r3.5HG0448170, HORVU.MOREX.r3.2HG0205000, HORVU.MOREX.r3.2HG0207720, HORVU.MOREX.r3.2HG0209110, HORVU.MOREX.r3.2HG0209140, HORVU.MOREX.r3.7HG0640390, HORVU.MOREX.r3.3HG0247750, HORVU.MOREX.r3.5HG0481610

Genes (31): HORVU.MOREX.r3.3HG0275500, HORVU.MOREX.r3.3HG0286870, HORVU.MOREX.r3.4HG0402190, HORVU.MOREX.r3.7HG0644650, HORVU.MOREX.r3.7HG0647150, HORVU.MOREX.r3.7HG0647220, HORVU.MOREX.r3.7HG0647240, HORVU.MOREX.r3.7HG0647260, HORVU.MOREX.r3.7HG0647270, HORVU.MOREX.r3.7HG0647280, HORVU.MOREX.r3.7HG0652990, HORVU.MOREX.r3.7HG0653000, HORVU.MOREX.r3.7HG0653020, HORVU.MOREX.r3.7HG0653050, HORVU.MOREX.r3.7HG0653060, HORVU.MOREX.r3.5HG0537690, HORVU.MOREX.r3.1HG0023770, HORVU.MOREX.r3.1HG0023920, HORVU.MOREX.r3.1HG0026350, HORVU.MOREX.r3.1HG0078920, HORVU.MOREX.r3.6HG0556600, HORVU.MOREX.r3.1HG0069150, HORVU.MOREX.r3.2HG0096800, HORVU.MOREX.r3.5HG0448170, HORVU.MOREX.r3.2HG0205000, HORVU.MOREX.r3.2HG0207720, HORVU.MOREX.r3.2HG0209110, HORVU.MOREX.r3.2HG0209140, HORVU.MOREX.r3.7HG0640390, HORVU.MOREX.r3.3HG0247750, HORVU.MOREX.r3.5HG0481610

Identifier: PWYDQC-4
Synonyms: auxin biosynthesis; IPA auxin biosynthesis; IAA biosynthesis I; indole-3-acetic acid biosynthesis I
Pathway class: Auxin Biosynthesis
Evidence in the reference record: computational

Summary (from the reference record of this pathway):
The phytohormone family of auxins regulates many plant biological processes including cell division, elongation, differentiation, root initiation, tropic responses, flowering, fruit ripening, and senescence [PMID 15749753]. Indole-3-acetic acid (IAA) is the most abundant natural plant auxin. This is the main tryptophan-dependent pathway for auxin biosynthesis in Arabidopsis thaliana and most likely other plants as well [PMID 22025724, 22155950]. Prior to the work of [PMID 22025724], each of the 2 reactions in this pathway were believed to participate in separate tryptophan-dependent pathways for auxin synthesis, one involving indole-3-pyruvate (IPA) and one involving a tryptamine intermediate (see indole-3-acetate biosynthesis II for a diagram that integrates the various pathway that have been suggested for IAA biosynthesis). However, it has now been shown that both enzymes participate in a simple pathway that generates indole-3-acetate from L-tryptophan in two steps [PMID 22025724]. Studies of Arabidopsis mutants indicate that indole acetaldehyde, previously considered an intermediate in the conversion of IPA to IAA, is not formed [PMID 22025724]. The pathway has been confirmed in several ways, including expression of the Arabidopsis YUC2 protein in E coli [PMID 22025724]. Mutations in the orthologous maize genes spi1 and vt2 greatly reduce auxin levels and have severe phenotypes, indicating that this pathway is important in maize as well [PMID 18799737, 21335375]. Double spi1/vt2 mutants have the same reduction in auxin levels as the vt2 single mutant, supporting the conclusion that these genes function in the same pathway [PMID 21335375].
